Glyoxylate cycle in Salix dunnii

Class: Carbohydrate metabolism. Proteins placed by automatic annotation (unreviewed entries).

Sub-pathway: (S)-malate from isocitrate
Step 1 of 2: isocitrate lyase (EC 4.1.3.1). Genes: SADUNF_Sadunf07G0105100 (A0A835MU96)
  D-threo-isocitrate = glyoxylate + succinate [RHEA:13245]
Step 2 of 2: malate synthase (EC 2.3.3.9). Genes: SADUNF_Sadunf15G0080400 (A0A835JEL3)
  glyoxylate + acetyl-CoA + H2O = (S)-malate + CoA + H(+) [RHEA:18181]
